MapMan bin: RNA processing > RNA modification > adenosine deamination > TAD2-TAD3 tRNA adenosine deaminase complex > component TAD2
Species: Citrus clementina
Database: MapMan bin assignment (PLAZA 5.0)
Identifier: 16.5.1.2.1
Parent bin: RNA processing > RNA modification > adenosine deamination > TAD2-TAD3 tRNA adenosine deaminase complex

Genes assigned to this bin (1):
- LOC18056115 (tRNA-specific adenosine deaminase 2)
